A KEGG organism pathway
Organism: Campylobacter ornithocola (Prokaryotes > Bacteria > Campylobacterota > Campylobacter)
The steps and any description are KEGG's general ones. This genome's genes are matched to them by orthology.

[Reactions]
- UDP-alpha-D-galactose <=> UDP-glucose. UDP-glucose <=> UDP-alpha-D-galactose (R00291, EC 5.1.3.2). Catalysed by UDP-glucose 4-epimerase: gne (CORN_1319).
- D-Glucose 1-phosphate <=> UDP-glucose. UTP + D-Glucose 1-phosphate <=> Diphosphate + UDP-glucose (R00289, EC 2.7.7.9). Catalysed by UTP--glucose-1-phosphate uridylyltransferase: galU (CORN_0255).
- D-Glucose 1-phosphate <=> alpha-D-Glucose 6-phosphate (R00959, EC 5.4.2.2). Catalysed by phosphomannomutase / phosphoglucomutase: CORN_0265.

Name of this pathway: Galactose metabolism - Campylobacter ornithocola
KEGG pathway coj00052
Class: Metabolism > Carbohydrate metabolism
